(R)-noradrenaline biosynthesis in Piprites chloris

Class: Catecholamine biosynthesis. Proteins placed by automatic annotation (unreviewed entries).

Sub-pathway: (R)-noradrenaline from dopamine
Step 1 of 1: dopamine beta-monooxygenase (EC 1.14.17.1). Genes: Dbh (PIPCHL_R04750, A0A7L0IX15)
  dopamine + 2 L-ascorbate + O2 = (R)-noradrenaline + 2 monodehydro-L-ascorbate radical + H2O [RHEA:19117]
